Selenocompound metabolism - Corynebacterium incognitum
KEGG pathway cik00450
Organism: Corynebacterium incognitum (Prokaryotes > Bacteria > Actinomycetota > Corynebacterium)
Projected from a reference pathway through KEGG orthologs, so not all of it need apply to this organism.
Only part of this genome's gene assignments is listed here.
Class: Metabolism > Metabolism of other amino acids

[Reactions]
* Selenohomocysteine => L-Selenomethionine. Selenohomocysteine + 5-Methyltetrahydropteroyltri-L-glutamate <=> L-Selenomethionine + Tetrahydropteroyltri-L-glutamate (R09365, EC 2.1.1.14). Catalysed by 5-methyltetrahydropteroyltriglutamate--homocysteine methyltransferase: metE (H0194_05840).
* Selenite => Hydrogen selenide. Hydrogen selenide + 3 NADP+ + 3 H2O <=> Selenite + 3 NADPH + 5 H+ (R03596, EC 1.8.1.9). Catalysed by thioredoxin reductase (NADPH): trxB (H0194_05680).
* Methylselenic acid => Methaneselenol. 2 NADPH + 2 H+ + Methylselenic acid <=> 2 NADP+ + 2 H2O + Methaneselenol (R09372, EC 1.8.1.9). Catalysed by thioredoxin reductase (NADPH): trxB.
